Allocoprococcus comes DFI.3.84
==============================

Carbohydrate-active enzymes of this genome, by CAZy family (locus or protein name [GenBank protein]).
Taxonomy ID: 410072
Lineage: cellular organisms; Bacteria; Bacillati; Bacillota; Clostridia; Lachnospirales; Lachnospiraceae; Allocoprococcus
Glycoside Hydrolases (GH) in 43 proteins; GlycosylTransferases (GT) in 31 proteins; Carbohydrate Esterases (CE) in 2 proteins; Carbohydrate-Binding Modules (CBM) in 11 proteins

GH1 (1): V3C08_15275 [WVP80037.1]
GH2 (5): V3C08_13405 [WVP79707.1]; V3C08_03285 [WVP80889.1]; V3C08_06835 [WVP81547.1]; V3C08_16515 [WVP80267.1]; V3C08_04705 [WVP81140.1]
GH2+CBM32+CBM32 (1): V3C08_15905 [WVP80157.1]
GH13 (7): V3C08_06920 [WVP81563.1]; V3C08_09225 [WVP78936.1]; V3C08_15670 [WVP80116.1]; V3C08_04480 [WVP81100.1]; V3C08_13395 [WVP79705.1]; V3C08_15105 [WVP81953.1]; V3C08_05430 (GlgX) [WVP81280.1]
GH18 (1): V3C08_00205 [WVP80316.1]
GH23 (4): V3C08_11830 [WVP79418.1]; V3C08_01050 [WVP80477.1]; V3C08_01885 [WVP80632.1]; V3C08_02680 [WVP80772.1]
GH25 (1): V3C08_07555 [WVP81685.1]
GH25+CBM50 (3): V3C08_06755 [WVP81532.1]; V3C08_09965 [WVP79076.1]; V3C08_09380 [WVP78965.1]
GH31 (1): V3C08_15665 [WVP80115.1]
GH32 (3): V3C08_16315 [WVP80232.1]; V3C08_01290 [WVP80517.1]; V3C08_04310 [WVP81070.1]
GH36 (2): V3C08_04475 [WVP81099.1]; V3C08_00445 [WVP80361.1]
GH42 (2): V3C08_04580 [WVP81117.1]; V3C08_13150 [WVP79660.1]
GH51 (1): V3C08_14650 [WVP79924.1]
GH65 (1): V3C08_03290 [WVP80890.1]
GH73 (1): V3C08_03700 [WVP80957.1]
GH77 (1): V3C08_10600 (MalQ) [WVP79194.1]
GH146 (1): V3C08_00550 [WVP80380.1]
GH172 (1): V3C08_02770 [WVP80789.1]
GHnc (2): V3C08_02685 [WVP80773.1]; V3C08_13140 [WVP79658.1]
GT1 (2): V3C08_07405 [WVP81655.1]; V3C08_07400 (PssD) [WVP81900.1]
GT2 (10): V3C08_11625 [WVP79380.1]; V3C08_11665 [WVP79387.1]; V3C08_11650 [WVP79385.1]; V3C08_11635 [WVP79382.1]; V3C08_13860 [WVP79789.1]; V3C08_11630 [WVP79381.1]; V3C08_07420 (fragment) [WVP81658.1]; V3C08_13800 [WVP79778.1]; V3C08_03560 [WVP80931.1]; V3C08_11585 [WVP79373.1]
GT4 (5): V3C08_07440 [WVP81662.1]; V3C08_04435 [WVP81094.1]; V3C08_04425 [WVP81093.1]; V3C08_07430 [WVP81660.1]; V3C08_03530 [WVP80925.1]
GT5 (1): V3C08_07250 (GlgA) [WVP81626.1]
GT26 (1): V3C08_04125 [WVP81036.1]
GT28 (1): V3C08_00395 [WVP80351.1]
GT35 (2): V3C08_10590 [WVP79192.1]; V3C08_00145 [WVP80304.1]
GT51 (1): V3C08_12290 [WVP79504.1]
GT111 (1): V3C08_07435 [WVP81661.1]
GT119 (5): V3C08_05290 [WVP81254.1]; V3C08_08845 [WVP78868.1]; V3C08_05340 [WVP81263.1]; V3C08_09855 [WVP79055.1]; V3C08_13870 [WVP79791.1]
GT125 (1): V3C08_11575 [WVP79371.1]
GTnc (1): V3C08_07425 (fragment) [WVP81659.1]
CE4 (2): V3C08_04500 [WVP81104.1]; V3C08_06160 [WVP81896.1]
CBM13+CBM13 (1): V3C08_15645 [WVP80111.1]
CBM13+CBM13+CBM13+CBM13+CBM13+GHnc (1): V3C08_11675 [WVP79389.1]
CBM34+GH13 (1): V3C08_01565 [WVP80570.1]
CBM48+GH13 (2): V3C08_06830 (GlgB) [WVP81546.1]; V3C08_16130 (GlgB) [WVP80196.1]
CBM50 (2): V3C08_15800 [WVP80136.1]; V3C08_15530 [WVP80088.1]